Fructose and mannose metabolism - Macrococcus brunensis
KEGG pathway mbru00051
Organism: Macrococcus brunensis (Prokaryotes > Bacteria > Bacilli > Macrococcus)
Projected from a reference pathway through KEGG orthologs, so not all of it need apply to this organism.
Class: Metabolism > Carbohydrate metabolism

[Reactions]
  D-Fructose 6-phosphate => D-Fructose 1,6-bisphosphate. ATP + D-Fructose 6-phosphate <=> ADP + D-Fructose 1,6-bisphosphate (R00756, EC 2.7.1.11). Catalysed by 6-phosphofructokinase 1: pfkA (MGG13_07855).
  D-Fructose 1,6-bisphosphate => D-Fructose 6-phosphate. D-Fructose 1,6-bisphosphate + H2O <=> D-Fructose 6-phosphate + Orthophosphate (R00762, EC 3.1.3.11). Catalysed by fructose-1,6-bisphosphatase II: glpX (MGG13_10005).
  D-Fructose 1,6-bisphosphate <=> D-Glyceraldehyde 3-phosphate. D-Fructose 1,6-bisphosphate <=> Glycerone phosphate + D-Glyceraldehyde 3-phosphate (R01068, EC 4.1.2.13). Catalysed by fructose-bisphosphate aldolase, class II: MGG13_10020.
  D-Glyceraldehyde 3-phosphate <=> Glycerone phosphate (R01015, EC 5.3.1.1). Catalysed by triosephosphate isomerase (TIM): tpiA (MGG13_03355).
  D-Fructose 1-phosphate <=> Glycerone phosphate + D-Glyceraldehyde (R02568, EC 4.1.2.13). Catalysed by fructose-bisphosphate aldolase, class II: MGG13_10020.
  D-Fructose 1-phosphate => D-Fructose 1,6-bisphosphate. ATP + D-Fructose 1-phosphate <=> ADP + D-Fructose 1,6-bisphosphate (R13203, EC 2.7.1.56). Catalysed by 1-phosphofructokinase: pfkB (MGG13_02955).
  D-Fructose => D-Fructose 1-phosphate. Protein N(pi)-phospho-L-histidine + D-Fructose <=> Protein histidine + D-Fructose 1-phosphate (R03232, EC 2.7.1.202). Catalysed by fructose PTS system EIIBC or EIIC component: MGG13_02960.
  D-Allose 6-phosphate <=> D-Allulose 6-phosphate (R09030, EC 5.3.1.6). Catalysed by ribose 5-phosphate isomerase B: rpiB (MGG13_09965).
  D-Mannitol 1-phosphate <=> D-Fructose 6-phosphate. D-Mannitol 1-phosphate + NAD+ <=> D-Fructose 6-phosphate + NADH + H+ (R00758, EC 1.1.1.17). Catalysed by mannitol-1-phosphate 5-dehydrogenase: MGG13_02365.
  Mannitol => D-Mannitol 1-phosphate. Protein N(pi)-phospho-L-histidine + Mannitol <=> Protein histidine + D-Mannitol 1-phosphate (R02704, EC 2.7.1.197). Catalysed by mannitol PTS system EIIA component: MGG13_02370; mannitol PTS system EIICBA or EIICB component: MGG13_02380.
